A KEGG organism pathway
Organism: Encephalitozoon intestinalis (Eukaryotes > Fungi > Fungi incertae sedis > Microsporidia)
Genes are placed on KEGG's reference pathway by orthology. The organism may not use every step.
Only part of this genome's gene assignments is listed here.

## Reactions
* CMP-2-aminoethylphosphonate => Diacylglyceryl-2-aminoethylphosphonate. CMP-2-aminoethylphosphonate + 1,2-Diacyl-sn-glycerol <=> CMP + Diacylglyceryl-2-aminoethylphosphonate (R04920, EC 2.7.8.1). Catalysed by ethanolaminephosphotransferase: Eint_110480.

The pathway described above: Phosphonate and phosphinate metabolism - Encephalitozoon intestinalis
KEGG pathway ein00440
Class: Metabolism > Metabolism of other amino acids
